Pentose and glucuronate interconversions in Clostridium hiranonis TO 931 DSM 13275
Subsystem of AGORA2 Clostridium hiranonis TO 931 DSM 13275, a genome-scale metabolic model of Clostridium hiranonis TO 931 DSM 13275, version 2.01. It holds 4 reactions and 5 genes.

reaction | equation | compartment | EC | gene rule | PMID
L-arabinitol:NADP oxidoreductase | L-arabinitol + NADP+ <=> L-arabinose + H+ + NADPH | cytosol | 1.1.1.21 | 500633.7.peg.269 and 500633.7.peg.310 | -
Lacaldehyde reductase (R-propane-1,2-diol forming), NADPH | H+ + (R)-lactaldehyde + NADPH <=> (R)-propane-1,2-diol + NADP+ | cytosol | 1.1.1.21 | 500633.7.peg.588 | -
L-ribulose-5-phosphate 3-epimerase | L-Ribulose 5-phosphate <=> L-Xylulose 5-phosphate | cytosol | 5.1.3.22, 5.-.-.- | 500633.7.861_38.peg | -
UDPglucoseNAD+ oxidoreductase | H2O + 2 NAD+ + UDPglucose <=> 3 H+ + 2 NADH + UDP-D-glucuronate | cytosol | 1.1.1.22 | 500633.7.peg.733 | -

Genes: 500633.7.peg.269, 500633.7.peg.310, 500633.7.peg.588, 500633.7.861_38.peg, 500633.7.peg.733